Fatty acid degradation in Haliangium ochraceum (strain DSM 14365 / JCM 11303 / SMP-2)
Subsystem of Path2Models BMID000000140992, a genome-scale metabolic model of Haliangium ochraceum (strain DSM 14365 / JCM 11303 / SMP-2). It holds 35 reactions and 49 genes.
The model assigns no subsystems; reactions are grouped by the KEGG pathway of their KEGG reaction, so a group may be only a fragment of its pathway. Arrows are two-way because the pipeline did not curate directions.

- H(+) + crotonoyl-CoA(4-) + FADH2 <=> H(+) + butanoyl-CoA + FAD in the intracellular. Butanoyl-CoA:oxygen 2-oxidoreductase (EC 1.3.3.6, 1.3.8.1, 1.3.8.7, 1.3.99.-, 1.3.99.2, 1.3.99.3), encoded by Hoch_4640 or Hoch_1654 or Hoch_1659 or Hoch_3365 or Hoch_4197 or Hoch_4885 or Hoch_5486.
- CoA + 3-oxohexanoyl-CoA <=> acetyl-CoA(4-) + butanoyl-CoA in the intracellular. butanoyl-CoA:acetyl-CoA C-butanoyltransferase (EC 2.3.1.155, 2.3.1.16, 2.3.1.9), encoded by Hoch_1657 or Hoch_3781 or Hoch_3455 or Hoch_6698.
- CoA + 3-oxooctanoyl-CoA <=> acetyl-CoA(4-) + hexanoyl-CoA in the intracellular. Hexanoyl-CoA:acetyl-CoA C-acyltransferase (EC 2.3.1.155, 2.3.1.16, 2.3.1.9), encoded by Hoch_3455 or Hoch_6698.
- CoA + 3-oxodecanoyl-CoA <=> acetyl-CoA(4-) + octanoyl-CoA(4-) in the intracellular. Octanoyl-CoA:acetyl-CoA C-acyltransferase (EC 2.3.1.155, 2.3.1.16, 2.3.1.9), encoded by Hoch_3455 or Hoch_6698.
- CoA + 3-oxolauroyl-CoA <=> acetyl-CoA(4-) + decanoyl-CoA in the intracellular. Decanoyl-CoA:acetyl-CoA C-acyltransferase (EC 2.3.1.155, 2.3.1.16, 2.3.1.9), encoded by Hoch_3455 or Hoch_6698.
- CoA + 3-oxotetradecanoyl-CoA <=> acetyl-CoA(4-) + lauroyl-CoA(4-) in the intracellular. Lauroyl-CoA:acetyl-CoA C-acyltransferase (EC 2.3.1.155, 2.3.1.16, 2.3.1.9), encoded by Hoch_3455 or Hoch_6698.
- CoA + 3-oxopalmitoyl-CoA(4-) <=> acetyl-CoA(4-) + myristoyl-CoA(4-) in the intracellular. myristoyl-CoA:acetylCoA C-myristoyltransferase (EC 2.3.1.155, 2.3.1.16, 2.3.1.9), encoded by Hoch_3455 or Hoch_6698.
- CoA + acetoacetyl-CoA(4-) <=> 2 acetyl-CoA(4-) in the intracellular. Acetyl-CoA:acetyl-CoA C-acetyltransferase (EC 2.3.1.16, 2.3.1.9), encoded by Hoch_1657 or Hoch_3781.
- H(+) + myristoyl-CoA(4-) + FAD <=> H(+) + FADH2 + trans-tetradec-2-enoyl-CoA in the intracellular. Tetradecanoyl-CoA:(acceptor) 2,3-oxidoreductase (EC 1.3.3.6, 1.3.8.7, 1.3.8.8, 1.3.8.9, 1.3.99.-, 1.3.99.13, 1.3.99.3), encoded by Hoch_1654 or Hoch_1659 or Hoch_3365 or Hoch_4197 or Hoch_4885 or Hoch_5486.
- H2O + trans-tetradec-2-enoyl-CoA <=> (S)-3-hydroxytetradecanoyl-CoA in the intracellular. (S)-3-Hydroxytetradecanoyl-CoA hydro-lyase (EC 4.2.1.17, 4.2.1.74), encoded by Hoch_0473 or Hoch_1658 or Hoch_1660 or Hoch_3456.
- H(+) + NADH(2-) + 3-oxotetradecanoyl-CoA <=> (S)-3-hydroxytetradecanoyl-CoA + NAD(+) in the intracellular. (S)-3-Hydroxytetradecanoyl-CoA:NAD+ oxidoreductase (EC 1.1.1.211, 1.1.1.35), encoded by Hoch_1658 or Hoch_1660 or Hoch_2339 or Hoch_3456 or Hoch_6697.
- H(+) + NADH(2-) + acetoacetyl-CoA(4-) <=> (S)-3-hydroxybutanoyl-CoA(4-) + NAD(+) in the intracellular. (S)-3-Hydroxybutanoyl-CoA:NAD+ oxidoreductase (EC 1.1.1.157, 1.1.1.211, 1.1.1.35), encoded by Hoch_1658 or Hoch_1660 or Hoch_2339 or Hoch_3456 or Hoch_6697 or Hoch_1177 or Hoch_2950 or Hoch_3320 or Hoch_3780.
- H2O + crotonoyl-CoA(4-) <=> (S)-3-hydroxybutanoyl-CoA(4-) in the intracellular. (S)-3-Hydroxybutanoyl-CoA hydro-lyase (EC 4.2.1.-, 4.2.1.116, 4.2.1.17, 4.2.1.55), encoded by Hoch_0473 or Hoch_1658 or Hoch_1660 or Hoch_3456 or MetaCyc_GI43_483_MONOMER or MetaCyc_GI43_1181_MONOMER or MetaCyc_GI43_1193_MONOMER or MetaCyc_GI43_1667_MONOMER or MetaCyc_GI43_3613_MONOMER or MetaCyc_GI43_3802_MONOMER or MetaCyc_GI43_4639_MONOMER or MetaCyc_GI43_4820_MONOMER or MetaCyc_GI43_4923_MONOMER or MetaCyc_GI43_5233_MONOMER or MetaCyc_GI43_5533_MONOMER or MetaCyc_GI43_6519_MONOMER.
- (R)-3-hydroxybutanoyl-CoA(4-) <=> (S)-3-hydroxybutanoyl-CoA(4-) in the intracellular. (S)-3-Hydroxybutanoyl-CoA 3-epimerase (EC 5.1.2.3), encoded by Hoch_1658 or Hoch_1660 or Hoch_3456.
- H(+) + NADH(2-) + 3-oxohexanoyl-CoA <=> (S)-3-hydroxyhexanoyl-CoA + NAD(+) in the intracellular. (S)-hydroxyhexanoyl-CoA:NAD+ oxidoreductase (EC 1.1.1.211, 1.1.1.35), encoded by Hoch_1658 or Hoch_1660 or Hoch_2339 or Hoch_3456 or Hoch_6697.
- H2O + trans-hex-2-enoyl-CoA <=> (S)-3-hydroxyhexanoyl-CoA in the intracellular. (S)-Hydroxyhexanoyl-CoA hydro-lyase (EC 4.2.1.-, 4.2.1.17, 4.2.1.74), encoded by Hoch_0473 or Hoch_1658 or Hoch_1660 or Hoch_3456.
- H(+) + NADH(2-) + 3-oxooctanoyl-CoA <=> (S)-3-hydroxyoctanoyl-CoA + NAD(+) in the intracellular. (S)-hydroxyoctanoyl-CoA:NAD+ oxidoreductase (EC 1.1.1.211, 1.1.1.35), encoded by Hoch_1658 or Hoch_1660 or Hoch_2339 or Hoch_3456 or Hoch_6697.
- H2O + trans-oct-2-enoyl-CoA <=> (S)-3-hydroxyoctanoyl-CoA in the intracellular. (S)-Hydroxyoctanoyl-CoA hydro-lyase (EC 4.2.1.17, 4.2.1.74), encoded by Hoch_0473 or Hoch_1658 or Hoch_1660 or Hoch_3456.
- H(+) + NADH(2-) + 3-oxodecanoyl-CoA <=> (S)-3-hydroxydecanoyl-CoA + NAD(+) in the intracellular. (S)-hydroxydecanoyl-CoA:NAD+ oxidoreductase (EC 1.1.1.211, 1.1.1.35), encoded by Hoch_1658 or Hoch_1660 or Hoch_2339 or Hoch_3456 or Hoch_6697.
- H2O + trans-dec-2-enoyl-CoA <=> (S)-3-hydroxydecanoyl-CoA in the intracellular. (S)-Hydroxydecanoyl-CoA hydro-lyase (EC 4.2.1.17, 4.2.1.74), encoded by Hoch_0473 or Hoch_1658 or Hoch_1660 or Hoch_3456 or MetaCyc_GI43_483_MONOMER or MetaCyc_GI43_1181_MONOMER or MetaCyc_GI43_1193_MONOMER or MetaCyc_GI43_1667_MONOMER or MetaCyc_GI43_3613_MONOMER or MetaCyc_GI43_3802_MONOMER or MetaCyc_GI43_4639_MONOMER or MetaCyc_GI43_4820_MONOMER or MetaCyc_GI43_4923_MONOMER or MetaCyc_GI43_5233_MONOMER or MetaCyc_GI43_5533_MONOMER or MetaCyc_GI43_6519_MONOMER.
- H(+) + NADH(2-) + 3-oxolauroyl-CoA <=> (S)-3-hydroxylauroyl-CoA + NAD(+) in the intracellular. (S)-3-hydroxydodecanoyl-CoA:NAD+ oxidoreductase (EC 1.1.1.211, 1.1.1.35), encoded by Hoch_1658 or Hoch_1660 or Hoch_2339 or Hoch_3456 or Hoch_6697.
- H2O + trans-dodec-2-enoyl-CoA(4-) <=> (S)-3-hydroxylauroyl-CoA in the intracellular. (S)-3-Hydroxydodecanoyl-CoA hydro-lyase (EC 4.2.1.17, 4.2.1.74), encoded by Hoch_0473 or Hoch_1658 or Hoch_1660 or Hoch_3456.
- H(+) + NADH(2-) + aldehyde <=> NAD(+) + a primary alcohol in the intracellular. primary_alcohol:NAD+ oxidoreductase (EC 1.1.1.1, 1.1.1.71), encoded by Hoch_5737 or MetaCyc_GI43_6122_MONOMER.
- H(+) + NADH(2-) + 3-oxopalmitoyl-CoA(4-) <=> NAD(+) + (S)-3-hydroxypalmitoyl-CoA in the intracellular. (S)-3-Hydroxyhexadecanoyl-CoA:NAD+ oxidoreductase (EC 1.1.1.211, 1.1.1.35), encoded by Hoch_1658 or Hoch_1660 or Hoch_2339 or Hoch_3456 or Hoch_6697.
- H2O + (E)-hexadec-2-enoyl-CoA <=> (S)-3-hydroxypalmitoyl-CoA in the intracellular. (S)-3-Hydroxyhexadecanoyl-CoA hydro-lyase (EC 4.2.1.17, 4.2.1.74), encoded by Hoch_0473 or Hoch_1658 or Hoch_1660 or Hoch_3456.
- H2O + aldehyde + NAD(+) <=> 2 H(+) + NADH(2-) + fatty acid anion in the intracellular. Aldehyde:NAD+ oxidoreductase (EC 1.2.1.3, 1.2.1.5), encoded by MetaCyc_GI43_2712_MONOMER or MetaCyc_GI43_4056_MONOMER or MetaCyc_GI43_4591_MONOMER or MetaCyc_GI43_4982_MONOMER or MetaCyc_GI43_5273_MONOMER or MetaCyc_GI43_5333_MONOMER or MetaCyc_GI43_5858_MONOMER.
- 2-hydroxy fatty acid + H2O + an oxidized flavoprotein <=> a reduced flavoprotein + dioxygen + fatty acid anion in the intracellular. Fatty acid,reduced-flaboprotein:oxygen oxidoreductase (RH-hydroxylating or -epoxidizing) (EC 1.14.14.1), encoded by Hoch_2584.
- H(+) + lauroyl-CoA(4-) + FAD <=> H(+) + FADH2 + trans-dodec-2-enoyl-CoA(4-) in the intracellular. Lauroyl-CoA:(acceptor) 2,3-oxidoreductase (EC 1.3.3.6, 1.3.8.7, 1.3.8.8, 1.3.99.-, 1.3.99.13, 1.3.99.3), encoded by Hoch_1654 or Hoch_1659 or Hoch_3365 or Hoch_4197 or Hoch_4885 or Hoch_5486.
- H(+) + FADH2 + trans-dec-2-enoyl-CoA <=> H(+) + decanoyl-CoA + FAD in the intracellular. Decanoyl-CoA:(acceptor) 2,3-oxidoreductase (EC 1.3.3.6, 1.3.8.7, 1.3.8.8, 1.3.99.-, 1.3.99.13, 1.3.99.3), encoded by Hoch_1654 or Hoch_1659 or Hoch_3365 or Hoch_4197 or Hoch_4885 or Hoch_5486.
- H(+) + octanoyl-CoA(4-) + FAD <=> H(+) + FADH2 + trans-oct-2-enoyl-CoA in the intracellular. Octanoyl-CoA:oxygen 2-oxidoreductase (EC 1.3.3.6, 1.3.8.7, 1.3.8.8, 1.3.99.-, 1.3.99.13, 1.3.99.3), encoded by Hoch_1654 or Hoch_1659 or Hoch_3365 or Hoch_4197 or Hoch_4885 or Hoch_5486.
- H(+) + FADH2 + trans-hex-2-enoyl-CoA <=> H(+) + hexanoyl-CoA + FAD in the intracellular. Hexanoyl-CoA:(acceptor) 2,3-oxidoreductase (EC 1.3.3.6, 1.3.8.1, 1.3.8.7, 1.3.8.8, 1.3.99.-, 1.3.99.13, 1.3.99.2, 1.3.99.3), encoded by Hoch_4640 or Hoch_1654 or Hoch_1659 or Hoch_3365 or Hoch_4197 or Hoch_4885 or Hoch_5486.
- trans,cis-Lauro-2,6-dienoyl-CoA <=> cis,cis-3,6-Dodecadienoyl-CoA in the intracellular. cis,cis-3,6-Dodecadienoyl-CoA delta3-cis-delta2-trans-isomerase (EC 5.3.3.8), encoded by Hoch_1658 or Hoch_1660 or Hoch_3456.
- H(+) + CO(2) + crotonoyl-CoA(4-) + FADH2 <=> 2 H(+) + glutaryl-CoA(5-) + FAD in the intracellular. Glutaryl-CoA:(acceptor) 2,3-oxidoreductase (decarboxylating) (EC 1.3.8.6, 1.3.99.7), encoded by Hoch_4889.
- H(+) + palmitoyl-CoA + FAD <=> H(+) + FADH2 + (E)-hexadec-2-enoyl-CoA in the intracellular. Palmitoyl-CoA:oxygen 2-oxidoreductase (EC 1.3.3.6, 1.3.8.7, 1.3.8.8, 1.3.8.9, 1.3.99.-, 1.3.99.13, 1.3.99.3), encoded by Hoch_1654 or Hoch_1659 or Hoch_3365 or Hoch_4197 or Hoch_4885 or Hoch_5486.
- diphosphate(3-) + AMP + palmitoyl-CoA <=> palmitate + CoA + ATP in the intracellular. Palmitate:CoA ligase (AMP-forming) (EC 6.2.1.12, 6.2.1.3), encoded by Hoch_3248 or Hoch_3514 or Hoch_3572 or Hoch_4679 or MetaCyc_GI43_3060_MONOMER.